Spermidine biosynthesis in Glycomyces albidus

Class: Amine and polyamine biosynthesis. Proteins placed by automatic annotation (unreviewed entries).

Sub-pathway: spermidine from putrescine
Step 1 of 1: spermidine synthase (EC 2.5.1.16). Genes: speE (GFD30_02505, A0A6L5G499)
  S-adenosyl 3-(methylsulfanyl)propylamine + putrescine = S-methyl-5'-thioadenosine + spermidine + H(+) [RHEA:12721]
